A KEGG organism pathway
Organism: Arachis hypogaea (peanut) (Eukaryotes > Plants > Eudicots > Pea family)
Genes are placed on KEGG's reference pathway by orthology. The organism may not use every step.

[Interactions and regulation (reference wiring, genes placed by orthology)]
- The complex of 112714449 [FLS2] group (112714449 [FLS2], 112714451 [FLS2], 112734569 [FLS2], 112734597 [FLS2], 112783475 [FLS2], 112783476 [FLS2], 112792358 [FLS2], 112792382 [FLS2]) + 112714886 [BAK1] group (112714886 [BAK1], 112734461 [BAK1], 112734463 [BAK1], 112782688 [BAK1], 112792267 [BAK1], 112792268 [BAK1]) indirectly activates 112706118 [MEKK1] group (112706118 [MEKK1], 112715645 [MEKK1], 112764406 [MEKK1], 112784393 [MEKK1]).
- 112706118 [MEKK1] group activates 112696868 [MKK2] group (112696868 [MKK2], 112723664 [MKK2], 112738298 [MKK2], 112790474 [MKK2]) by phosphorylation.
- 112696868 [MKK2] group activates 112726333 [MPK4] group (112726333 [MPK4], 112732647 [MPK4], 112732663 [MPK4], 112744187 [MPK4], 112749683 [MPK4], 112790858 [MPK4], 112797517 [MPK4]) by phosphorylation.
- The complex of 112706118 [MEKK1] group + 112714449 [FLS2] group + 112714886 [BAK1] group indirectly activates 112706118 [MEKK1] group.
- 112740805 [MKK4_5]/112795529 [MKK4_5] activates 112706118 [MEKK1] group and 112736562 [MPK3] group (112736562 [MPK3], 112786582 [MPK3], 112733595 [MPK6], 112791557 [MPK6]) by phosphorylation.
- 112736562 [MPK3] group activates 112751912 [VIP1]/112802973 [VIP1] and 112726355 [ACS1_2_6] group (112726355 [ACS1_2_6], 112732600 [ACS1_2_6], 112732856 [ACS1_2_6], 112744203 [ACS1_2_6], 112790850 [ACS1_2_6], 112797527 [ACS1_2_6], 112799681 [ACS1_2_6]) by phosphorylation.
- 112736562 [MPK3] group indirectly activates 112726357 [WRKY22] group (112726357 [WRKY22], 112732873 [WRKY22], 112744204 [WRKY22], 112797528 [WRKY22], 112732584 [WRKY29], 112749686 [WRKY29], 112790846 [WRKY29], 112799680 [WRKY29]).
- 112751912 [VIP1]/112802973 [VIP1] induces expression of 112718126 [PR1] group (112718126 [PR1], 112718128 [PR1], 112718132 [PR1], 112718135 [PR1], 112718136 [PR1], 112718138 [PR1], 112718139 [PR1], 112732577 [PR1], 112732579 [PR1], 112732582 [PR1], 112770566 [PR1], 112770567 [PR1], 112771956 [PR1], 112783963 [PR1], 112784416 [PR1], 112785220 [PR1], 112785339 [PR1], 112785344 [PR1], 114925813 [PR1]).
- 112710289 [OXI1] group (112710289 [OXI1], 112715656 [OXI1], 112776656 [OXI1], 112786894 [OXI1]) indirectly activates 112710223 [ndk] group (112710223 [ndk], 112722206 [ndk], 112732439 [ndk], 112742529 [ndk], 112749722 [ndk], 112749723 [ndk], 112771712 [ndk], 112776055 [ndk], 112790791 [ndk], 112801417 [ndk], 112804562 [ndk]), 112736562 [MPK3] group and 112695515 [ANP1] group (112695515 [ANP1], 112711832 [ANP1], 112758139 [ANP1], 112779199 [ANP1]).
- 112695515 [ANP1] group activates 112740805 [MKK4_5]/112795529 [MKK4_5] by phosphorylation.
- 112710223 [ndk] group activates 112736562 [MPK3] group by phosphorylation.
- 112749487 [TMEM222] activates 112711308 [ETR]/112756428 [ETR].
- 112711308 [ETR]/112756428 [ETR] activates 112727514 [CTR1] group (112727514 [CTR1], 112728874 [CTR1], 112758913 [CTR1], 112789637 [CTR1]).
- 112727514 [CTR1] group indirectly inhibits 112769155 [EIN2].
- 112727514 [CTR1] group inhibits 112746839 [MKK9] group (112746839 [MKK9], 112750887 [MKK9], 112802383 [MKK9], 112804073 [MKK9]) by phosphorylation.
- 112746839 [MKK9] group activates 112736562 [MPK3] group by phosphorylation.
- 112736562 [MPK3] group activates 112702169 [EIN3] group (112702169 [EIN3], 112706621 [EIN3], 112708800 [EIN3], 112718174 [EIN3], 112718176 [EIN3], 112733296 [EIN3], 112764387 [EIN3], 112773297 [EIN3], 112776866 [EIN3], 112779313 [EIN3], 112783929 [EIN3], 112783961 [EIN3], 112791261 [EIN3]) by phosphorylation.
- 112702169 [EIN3] group induces expression of 112698049 [ERF1] group (112698049 [ERF1], 112711282 [ERF1], 112718363 [ERF1], 112718375 [ERF1], 112718386 [ERF1], 112721988 [ERF1], 112722137 [ERF1], 112727036 [ERF1], 112727048 [ERF1], 112729164 [ERF1], 112729165 [ERF1], 112729167 [ERF1], 112729168 [ERF1], 112729789 [ERF1], 112758043 [ERF1], 112778381 [ERF1], 112785540 [ERF1], 114924637 [ERF1]).
- 112698049 [ERF1] group induces expression of 112736190 [CHIB] group (112736190 [CHIB], 112736191 [CHIB], 112747668 [CHIB], 112765597 [CHIB], 112782518 [CHIB], 112782519 [CHIB], 112797040 [CHIB], 112797049 [CHIB], 112797055 [CHIB], 112800278 [CHIB], 114924072 [CHIB]).
- 112751415 [MKK3]/112801938 [MKK3] activates 112705568 [MPK1_2] group (112705568 [MPK1_2], 112764467 [MPK1_2], 112734939 [MPK7_14], 112792698 [MPK7_14]) by phosphorylation.
- 112705568 [MPK1_2] group indirectly induces expression of 112718126 [PR1] group.
- 112751415 [MKK3]/112801938 [MKK3] activates 112733595 [MPK6]/112791557 [MPK6] by phosphorylation.
- 112733595 [MPK6]/112791557 [MPK6] inhibits 112719756 [MYC2] group (112719756 [MYC2], 112747397 [MYC2], 112757639 [MYC2], 112759001 [MYC2], 112795694 [MYC2], 112800012 [MYC2]) by phosphorylation.
- 112719756 [MYC2] group represses expression of 112736190 [CHIB] group.
- 112695458 [XRN4] indirectly inhibits 112697488 [EBF1_2] group (112697488 [EBF1_2], 112702814 [EBF1_2], 112707893 [EBF1_2], 112723249 [EBF1_2], 112755706 [EBF1_2], 112770853 [EBF1_2]).
- 112697488 [EBF1_2] group inhibits 112702169 [EIN3] group by ubiquitination.
- 112695323 [PYL] group (112695323 [PYL], 112697441 [PYL], 112698322 [PYL], 112702333 [PYL], 112705941 [PYL], 112718107 [PYL], 112743710 [PYL], 112751008 [PYL], 112755363 [PYL], 112758435 [PYL], 112764401 [PYL], 112764513 [PYL], 112783497 [PYL], 112797092 [PYL]) inhibits 112696854 [PP2C] group (112696854 [PP2C], 112697427 [PP2C], 112702477 [PP2C], 112706347 [PP2C], 112723663 [PP2C], 112733635 [PP2C], 112738052 [PP2C], 112738297 [PP2C], 112749719 [PP2C], 112755347 [PP2C], 112764435 [PP2C], 112766403 [PP2C], 112790473 [PP2C], 112791587 [PP2C], 112801422 [PP2C]).
- 112696854 [PP2C] group inhibits 112703197 [SNRK2] group (112703197 [SNRK2], 112707486 [SNRK2], 112708007 [SNRK2], 112715155 [SNRK2], 112715520 [SNRK2], 112717149 [SNRK2], 112720432 [SNRK2], 112720738 [SNRK2], 112732986 [SNRK2], 112734369 [SNRK2], 112741032 [SNRK2], 112747828 [SNRK2], 112748756 [SNRK2], 112765583 [SNRK2], 112771183 [SNRK2], 112782779 [SNRK2], 112783196 [SNRK2], 112784344 [SNRK2], 112786631 [SNRK2], 112791041 [SNRK2], 112792189 [SNRK2], 112795726 [SNRK2], 112800382 [SNRK2], 112801650 [SNRK2]) by dephosphorylation.
- 112703197 [SNRK2] group indirectly activates 112706987 [MAPKKK17_18].
- 112706987 [MAPKKK17_18] activates 112751415 [MKK3]/112801938 [MKK3].
- 112696868 [MKK2] group activates 112732647 [MPK4] group (112726333 [MPK4], 112732647 [MPK4], 112732663 [MPK4], 112744187 [MPK4], 112749683 [MPK4], 112790858 [MPK4], 112797517 [MPK4], 112733595 [MPK6], 112791557 [MPK6]) by phosphorylation.
- 112696254 [CALM] group (112696254 [CALM], 112696811 [CALM], 112702154 [CALM], 112702155 [CALM], 112703165 [CALM], 112717667 [CALM], 112718239 [CALM], 112718274 [CALM], 112723181 [CALM], 112726696 [CALM], 112726942 [CALM], 112727539 [CALM], 112754679 [CALM], 112759059 [CALM], 112766607 [CALM], 112766608 [CALM], 112797803 [CALM]) activates 112734254 [MPK8]/112792088 [MPK8].
- 112734254 [MPK8]/112792088 [MPK8] indirectly represses expression of 112776366 [RBOH].
- 112776366 [RBOH] indirectly induces expression of 112710289 [OXI1] group.
- 112751415 [MKK3]/112801938 [MKK3] activates 112734254 [MPK8]/112792088 [MPK8] by phosphorylation.
- 112697644 [ER]/112711733 [ER]/112755885 [ER] activates 112711623 [YDA] group (112711623 [YDA], 112732717 [YDA], 112751824 [YDA], 112776932 [YDA], 112790883 [YDA], 112802886 [YDA]).
- 112711623 [YDA] group activates 112740805 [MKK4_5]/112795529 [MKK4_5] by phosphorylation.
- 112736562 [MPK3] group inhibits 112698299 [SPCH] group (112698299 [SPCH], 112705948 [SPCH], 112754102 [SPCH], 112765626 [SPCH]) by phosphorylation.

[Genes]
- 112710223: nucleoside diphosphate kinase 1 [K00940; EC 2.7.4.6]
- 112722206: nucleoside diphosphate kinase 2, chloroplastic [K00940; EC 2.7.4.6]
- 112732439: nucleoside diphosphate kinase III, chloroplastic/mitochondrial [K00940; EC 2.7.4.6]
- 112742529: uncharacterized protein LOC112742529 [K00940; EC 2.7.4.6]
- 112749722: uncharacterized protein LOC112749722 [K00940; EC 2.7.4.6]
- 112749723: uncharacterized protein LOC112749723 [K00940; EC 2.7.4.6]
- 112771712: nucleoside diphosphate kinase III, chloroplastic/mitochondrial-like [K00940; EC 2.7.4.6]
- 112776055: nucleoside diphosphate kinase 1 [K00940; EC 2.7.4.6]
- 112790791: nucleoside diphosphate kinase III, chloroplastic/mitochondrial [K00940; EC 2.7.4.6]
- 112801417: uncharacterized protein LOC112801417 [K00940; EC 2.7.4.6]
- 112804562: nucleoside diphosphate kinase 2, chloroplastic [K00940; EC 2.7.4.6]
- 112696254: calmodulin [K02183]
- 112696811: calmodulin [K02183]
- 112702154: calmodulin [K02183]
- 112702155: calmodulin [K02183]
- 112703165: calcium-binding protein CP1 [K02183]
- 112717667: calcium-dependent protein kinase 20-like [K02183]
- 112718239: calmodulin-1 [K02183]
- 112718274: calcium-dependent protein kinase 20-like [K02183]
- 112723181: calcium-binding protein CP1 [K02183]
- 112726696: calmodulin-like isoform X1 [K02183]
- 112726942: calmodulin-1 [K02183]
- 112727539: calmodulin-alpha [K02183]
- 112754679: calmodulin [K02183]
- 112759059: calmodulin isoform X1 [K02183]
- 112766607: calmodulin [K02183]
- 112766608: calmodulin [K02183]
- 112797803: probable calcium-binding protein CML30 [K02183]
- 112705704: catalase isozyme 1 [K03781; EC 1.11.1.6]
- 112705705: catalase [K03781; EC 1.11.1.6]
- 112764307: catalase isozyme 1 [K03781; EC 1.11.1.6]
- 112764308: catalase [K03781; EC 1.11.1.6]
- 112740805: mitogen-activated protein kinase kinase 4 [K13413; EC 2.7.12.2]
- 112795529: mitogen-activated protein kinase kinase 4 [K13413; EC 2.7.12.2]
- 112706118: mitogen-activated protein kinase kinase kinase 1 [K13414; EC 2.7.11.25]
- 112715645: mitogen-activated protein kinase kinase kinase 1 [K13414; EC 2.7.11.25]
- 112764406: mitogen-activated protein kinase kinase kinase 1 [K13414; EC 2.7.11.25]
- 112784393: mitogen-activated protein kinase kinase kinase 1 isoform X1 [K13414; EC 2.7.11.25]
- 112714886: BRASSINOSTEROID INSENSITIVE 1-associated receptor kinase 1 [K13416; EC 2.7.10.1, 2.7.11.1]
- 112734461: BRASSINOSTEROID INSENSITIVE 1-associated receptor kinase 1 isoform X1 [K13416; EC 2.7.10.1, 2.7.11.1]
- 112734463: BRASSINOSTEROID INSENSITIVE 1-associated receptor kinase 1 isoform X2 [K13416; EC 2.7.10.1, 2.7.11.1]
- 112782688: BRASSINOSTEROID INSENSITIVE 1-associated receptor kinase 1 [K13416; EC 2.7.10.1, 2.7.11.1]
- 112792267: BRASSINOSTEROID INSENSITIVE 1-associated receptor kinase 1 isoform X1 [K13416; EC 2.7.10.1, 2.7.11.1]
- 112792268: BRASSINOSTEROID INSENSITIVE 1-associated receptor kinase 1 [K13416; EC 2.7.10.1, 2.7.11.1]
- 112714449: uncharacterized protein isoform X1 [K13420; EC 2.7.11.1]
- 112714451: uncharacterized protein isoform X1 [K13420; EC 2.7.11.1]
- 112734569: uncharacterized protein isoform X1 [K13420; EC 2.7.11.1]
- 112734597: uncharacterized protein [K13420; EC 2.7.11.1]
- 112783475: uncharacterized protein [K13420; EC 2.7.11.1]
- 112783476: uncharacterized protein isoform X1 [K13420; EC 2.7.11.1]
- 112792358: uncharacterized protein isoform X1 [K13420; EC 2.7.11.1]
- 112792382: uncharacterized protein [K13420; EC 2.7.11.1]
- 112719756: transcription factor MYC2 [K13422]
- 112747397: transcription factor MYC4-like [K13422]
- 112757639: transcription factor MYC2-like [K13422]
- 112759001: transcription factor MYC2-like [K13422]
- 112795694: transcription factor MYC2 [K13422]
- 112800012: transcription factor MYC4-like [K13422]
- 112697297: probable WRKY transcription factor 33 [K13424]
- 112702732: WRKY transcription factor WRKY24 isoform X1 [K13424]
- 112728094: probable WRKY transcription factor 26 [K13424]
- 112751242: probable WRKY transcription factor 26 isoform X1 [K13424]
- 112755200: probable WRKY transcription factor 33 [K13424]
- 112764459: WRKY transcription factor WRKY24 isoform X1 [K13424]
- 112726357: WRKY transcription factor 22 [K13425]
- 112732873: WRKY transcription factor 22 [K13425]
- 112744204: WRKY transcription factor 22 [K13425]
- 112797528: WRKY transcription factor 22 [K13425]
- 112732584: probable WRKY transcription factor 29 [K13426]
- 112749686: probable WRKY transcription factor 29 [K13426]
- 112790846: probable WRKY transcription factor 29 [K13426]
- 112799680: probable WRKY transcription factor 29 [K13426]
- 112776366: respiratory burst oxidase homolog protein B [K13447; EC 1.6.3.-, 1.11.1.-]
- 112718126: pathogenesis-related protein 1-like [K13449]
- 112718128: pathogenesis-related protein 1-like [K13449]
- 112718132: pathogenesis-related protein 1A [K13449]
- 112718135: pathogenesis-related protein 1A [K13449]
- 112718136: pathogenesis-related protein 1A-like [K13449]
- 112718138: pathogenesis-related protein 1B-like [K13449]
- 112718139: pathogenesis-related protein 1B-like [K13449]
- 112732577: pathogenesis-related protein 1-like [K13449]
- 112732579: pathogenesis-related protein 1-like [K13449]
- 112732582: pathogenesis-related protein 1B-like [K13449]
- 112770566: pathogenesis-related protein 1-like [K13449]
- 112770567: pathogenesis-related leaf protein 6-like [K13449]
- 112771956: pathogenesis-related protein 1B-like [K13449]
- 112783963: pathogenesis-related protein 1-like [K13449]
- 112784416: basic form of pathogenesis-related protein 1 [K13449]
- 112785220: pathogenesis-related protein 1 [K13449]
- 112785339: pathogenesis-related protein PRB1-3-like [K13449]
- 112785344: pathogenesis-related protein PRB1-3-like [K13449]
- 114925813: STS14 protein [K13449]
- 112695323: abscisic acid receptor PYL9 [K14496]
- 112697441: abscisic acid receptor PYL8 [K14496]
- 112698322: abscisic acid receptor PYL2 [K14496]
- 112702333: abscisic acid receptor PYL4 [K14496]
- 112705941: abscisic acid receptor PYL8 [K14496]
- 112718107: abscisic acid receptor PYL11 [K14496]
- 112743710: abscisic acid receptor PYL4 [K14496]
- 112751008: abscisic acid receptor PYL4 [K14496]
- 112755363: abscisic acid receptor PYL8 [K14496]
- 112758435: abscisic acid receptor PYL9 [K14496]
- 112764401: abscisic acid receptor PYL8 [K14496]
- 112764513: abscisic acid receptor PYL4 [K14496]
- 112783497: abscisic acid receptor PYL11 [K14496]
- 112797092: abscisic acid receptor PYL4 [K14496]
- 112696854: protein phosphatase 2C 50 isoform X1 [K14497; EC 3.1.3.16]
- 112697427: probable protein phosphatase 2C 8 [K14497; EC 3.1.3.16]
- 112702477: protein phosphatase 2C 37 [K14497; EC 3.1.3.16]
- 112706347: protein phosphatase 2C 50 [K14497; EC 3.1.3.16]
- 112723663: protein phosphatase 2C 50 isoform X1 [K14497; EC 3.1.3.16]
- 112733635: protein phosphatase 2C 37 [K14497; EC 3.1.3.16]
- 112738052: probable protein phosphatase 2C 6 [K14497; EC 3.1.3.16]
- 112738297: protein phosphatase 2C 77 isoform X1 [K14497; EC 3.1.3.16]
- 112749719: protein phosphatase 2C 51 [K14497; EC 3.1.3.16]
- 112755347: protein phosphatase 2C 51 [K14497; EC 3.1.3.16]
- 112764435: protein phosphatase 2C 37 [K14497; EC 3.1.3.16]
- 112766403: protein phosphatase 2C 50 [K14497; EC 3.1.3.16]
- 112790473: protein phosphatase 2C 50 isoform X1 [K14497; EC 3.1.3.16]
- 112791587: protein phosphatase 2C 37 [K14497; EC 3.1.3.16]
- 112801422: probable protein phosphatase 2C 8 [K14497; EC 3.1.3.16]
- 112703197: serine\/threonine-protein kinase SAPK2 isoform X1 [K14498; EC 2.7.11.1]
- 112707486: serine\/threonine-protein kinase SRK2E [K14498; EC 2.7.11.1]
- 112708007: serine\/threonine-protein kinase SRK2A [K14498; EC 2.7.11.1]
- 112715155: serine\/threonine-protein kinase SAPK2 isoform X1 [K14498; EC 2.7.11.1]
- 112715520: serine\/threonine-protein kinase SRK2E isoform X1 [K14498; EC 2.7.11.1]
- 112717149: serine\/threonine-protein kinase SRK2E [K14498; EC 2.7.11.1]
- 112720432: serine\/threonine-protein kinase SRK2I [K14498; EC 2.7.11.1]
- 112720738: serine\/threonine-protein kinase SAPK3 [K14498; EC 2.7.11.1]
- 112732986: serine\/threonine-protein kinase SRK2A [K14498; EC 2.7.11.1]
- 112734369: serine\/threonine-protein kinase SAPK2 isoform X1 [K14498; EC 2.7.11.1]
- 112741032: serine\/threonine-protein kinase SRK2A [K14498; EC 2.7.11.1]
- 112747828: serine\/threonine-protein kinase SAPK3 isoform X2 [K14498; EC 2.7.11.1]
- 112748756: serine\/threonine-protein kinase SRK2I [K14498; EC 2.7.11.1]
- 112765583: serine\/threonine-protein kinase SAPK2 [K14498; EC 2.7.11.1]
- 112771183: serine\/threonine-protein kinase SAPK7 [K14498; EC 2.7.11.1]
- 112782779: serine\/threonine-protein kinase SRK2E isoform X1 [K14498; EC 2.7.11.1]
- 112783196: serine\/threonine-protein kinase SRK2E [K14498; EC 2.7.11.1]
- 112784344: serine\/threonine-protein kinase SRK2I [K14498; EC 2.7.11.1]
- 112786631: serine\/threonine-protein kinase SAPK2 isoform X1 [K14498; EC 2.7.11.1]
- 112791041: serine\/threonine-protein kinase SRK2A [K14498; EC 2.7.11.1]
- 112792189: serine\/threonine-protein kinase SAPK2 isoform X1 [K14498; EC 2.7.11.1]
- 112795726: serine\/threonine-protein kinase SRK2A [K14498; EC 2.7.11.1]
- 112800382: serine\/threonine-protein kinase SAPK3 isoform X2 [K14498; EC 2.7.11.1]
- 112801650: serine\/threonine-protein kinase SAPK3 [K14498; EC 2.7.11.1]
- 112711308: ethylene receptor 2 [K14509; EC 2.7.13.-]
- 112756428: ethylene response sensor 1 [K14509; EC 2.7.13.-]
- 112727514: serine\/threonine-protein kinase CTR1 isoform X3 [K14510; EC 2.7.11.1]
- 112728874: serine\/threonine-protein kinase CTR1-like [K14510; EC 2.7.11.1]
- 112758913: serine\/threonine-protein kinase CTR1-like [K14510; EC 2.7.11.1]
- 112789637: serine\/threonine-protein kinase CTR1 [K14510; EC 2.7.11.1]
- 112733595: mitogen-activated protein kinase homolog MMK1 [K14512; EC 2.7.11.24]
- 112791557: mitogen-activated protein kinase homolog MMK1 [K14512; EC 2.7.11.24]
- 112769155: ethylene-insensitive protein 2.2 [K14513]
- 112702169: protein ETHYLENE INSENSITIVE 3 [K14514]
- 112706621: ETHYLENE INSENSITIVE 3-like 3 protein isoform X1 [K14514]
- 112708800: putative ETHYLENE INSENSITIVE 3-like 4 protein [K14514]
- 112718174: putative ETHYLENE INSENSITIVE 3-like 4 protein [K14514]
- 112718176: putative ETHYLENE INSENSITIVE 3-like 4 protein [K14514]
- 112733296: putative ETHYLENE INSENSITIVE 3-like 4 protein [K14514]
- 112764387: ETHYLENE INSENSITIVE 3-like 1 protein [K14514]
- 112773297: ETHYLENE INSENSITIVE 3-like 3 protein isoform X1 [K14514]
- 112776866: putative ETHYLENE INSENSITIVE 3-like 4 protein [K14514]
- 112779313: ETHYLENE INSENSITIVE 3-like 5 protein [K14514]
- 112783929: putative ETHYLENE INSENSITIVE 3-like 4 protein [K14514]
- 112783961: putative ETHYLENE INSENSITIVE 3-like 4 protein [K14514]
- 112791261: putative ETHYLENE INSENSITIVE 3-like 4 protein [K14514]
- 112697488: EIN3-binding F-box protein 1 [K14515]
- 112702814: EIN3-binding F-box protein 1 [K14515]
- 112707893: EIN3-binding F-box protein 1 [K14515]
- 112723249: EIN3-binding F-box protein 1 [K14515]
- 112755706: EIN3-binding F-box protein 1 [K14515]
- 112770853: EIN3-binding F-box protein 1 [K14515]
- 112698049: ethylene-responsive transcription factor 1B-like [K14516]
- 112711282: ethylene-responsive transcription factor 1B [K14516]
- 112718363: ethylene-responsive transcription factor 1B-like [K14516]
- 112718375: ethylene-responsive transcription factor 15-like [K14516]
- 112718386: ethylene-responsive transcription factor 1B-like [K14516]
- 112721988: ethylene-responsive transcription factor 1B-like [K14516]
- 112722137: ethylene-responsive transcription factor 1B-like [K14516]
- 112727036: ethylene-responsive transcription factor 1B-like [K14516]
- 112727048: ethylene-responsive transcription factor 1B-like [K14516]
- 112729164: ethylene-responsive transcription factor 1B-like [K14516]
- 112729165: ethylene-responsive transcription factor 1B-like [K14516]
- 112729167: ethylene-responsive transcription factor 1B-like [K14516]
- 112729168: ethylene-responsive transcription factor 1B-like [K14516]
- 112729789: ethylene-responsive transcription factor 1B-like [K14516]
- 112758043: ethylene-responsive transcription factor 1B [K14516]
- 112778381: ethylene-responsive transcription factor 1B [K14516]
- 112785540: ethylene-responsive transcription factor 15-like [K14516]
- 114924637: ethylene-responsive transcription factor 1B-like [K14516]
- 112710300: copper-transporting ATPase HMA4 [K17686; EC 7.2.2.8]
- 112716064: LOW QUALITY PROTEIN: copper-transporting ATPase PAA2, chloroplastic-like [K17686; EC 7.2.2.8]
- 112717029: probable copper-transporting ATPase HMA5 [K17686; EC 7.2.2.8]
- 112718319: copper-transporting ATPase PAA1, chloroplastic-like [K17686; EC 7.2.2.8]
- 112729915: copper-transporting ATPase PAA1, chloroplastic-like isoform X2 [K17686; EC 7.2.2.8]
- 112730720: copper-transporting ATPase PAA1, chloroplastic-like isoform X2 [K17686; EC 7.2.2.8]
- 112732772: probable copper-transporting ATPase HMA5 [K17686; EC 7.2.2.8]
- 112734431: copper-transporting ATPase PAA1, chloroplastic [K17686; EC 7.2.2.8]
- 112734631: copper-transporting ATPase RAN1 [K17686; EC 7.2.2.8]
- 112741822: copper-transporting ATPase RAN1 [K17686; EC 7.2.2.8]
- 112749654: probable copper-transporting ATPase HMA5 isoform X2 [K17686; EC 7.2.2.8]
- 112775535: copper-transporting ATPase HMA4 [K17686; EC 7.2.2.8]
- 112782792: probable copper-transporting ATPase HMA5 [K17686; EC 7.2.2.8]
- 112783033: LOW QUALITY PROTEIN: copper-transporting ATPase PAA2, chloroplastic [K17686; EC 7.2.2.8]
- 112783356: LOW QUALITY PROTEIN: copper-transporting ATPase PAA2, chloroplastic [K17686; EC 7.2.2.8]
- 112790912: probable copper-transporting ATPase HMA5 [K17686; EC 7.2.2.8]
- 112792243: copper-transporting ATPase PAA1, chloroplastic [K17686; EC 7.2.2.8]
- 112792415: copper-transporting ATPase RAN1 [K17686; EC 7.2.2.8]
- 112796513: copper-transporting ATPase RAN1 [K17686; EC 7.2.2.8]
- 112801480: probable copper-transporting ATPase HMA5 isoform X1 [K17686; EC 7.2.2.8]
- 112705568: mitogen-activated protein kinase homolog NTF3 [K20535; EC 2.7.11.24]
- 112764467: mitogen-activated protein kinase homolog NTF3 [K20535; EC 2.7.11.24]
- 112736562: mitogen-activated protein kinase 3 [K20536; EC 2.7.11.24]
- 112786582: mitogen-activated protein kinase 3 [K20536; EC 2.7.11.24]
- 112734939: mitogen-activated protein kinase 7 [K20537; EC 2.7.11.24]
- 112792698: mitogen-activated protein kinase 7 isoform X1 [K20537; EC 2.7.11.24]
- 112734254: mitogen-activated protein kinase 9 isoform X2 [K20538; EC 2.7.11.24]
- 112792088: mitogen-activated protein kinase 9 isoform X2 [K20538; EC 2.7.11.24]
- 112736190: endochitinase [K20547; EC 3.2.1.14]
- 112736191: endochitinase [K20547; EC 3.2.1.14]
- 112747668: acidic 27 kDa endochitinase-like [K20547; EC 3.2.1.14]
- 112765597: endochitinase-like [K20547; EC 3.2.1.14]
- 112782518: endochitinase [K20547; EC 3.2.1.14]
- 112782519: endochitinase [K20547; EC 3.2.1.14]
- 112797040: endochitinase [K20547; EC 3.2.1.14]
- 112797049: endochitinase [K20547; EC 3.2.1.14]
- 112797055: endochitinase isoform X1 [K20547; EC 3.2.1.14]
- 112800278: acidic 27 kDa endochitinase-like [K20547; EC 3.2.1.14]
- 114924072: endochitinase-like [K20547; EC 3.2.1.14]
- 112695458: 5'-3' exoribonuclease 4 [K20553; EC 3.1.13.-]
- 112751912: transcription factor VIP1 [K20557]
- 112802973: transcription factor VIP1 [K20557]
- 112698299: transcription factor SPEECHLESS-like [K20558]
- 112705948: transcription factor SPEECHLESS [K20558]
- 112754102: transcription factor SPEECHLESS [K20558]
- 112765626: transcription factor SPEECHLESS [K20558]
- 112726333: mitogen-activated protein kinase homolog MMK2 isoform X1 [K20600; EC 2.7.11.24]
- 112732647: mitogen-activated protein kinase homolog MMK2 [K20600; EC 2.7.11.24]
- 112732663: mitogen-activated protein kinase homolog MMK2 [K20600; EC 2.7.11.24]
- 112744187: mitogen-activated protein kinase homolog MMK2 [K20600; EC 2.7.11.24]
- 112749683: mitogen-activated protein kinase homolog MMK2 [K20600; EC 2.7.11.24]
- 112790858: mitogen-activated protein kinase homolog MMK2 [K20600; EC 2.7.11.24]
- 112797517: mitogen-activated protein kinase homolog MMK2 [K20600; EC 2.7.11.24]
- 112696868: mitogen-activated protein kinase kinase SIPKK [K20603; EC 2.7.12.2]
- 112723664: mitogen-activated protein kinase kinase SIPKK [K20603; EC 2.7.12.2]
- 112738298: mitogen-activated protein kinase kinase SIPKK isoform X1 [K20603; EC 2.7.12.2]
- 112790474: mitogen-activated protein kinase kinase SIPKK isoform X1 [K20603; EC 2.7.12.2]
- 112746839: mitogen-activated protein kinase kinase 10-like [K20604; EC 2.7.12.2]
- 112750887: mitogen-activated protein kinase kinase 9 [K20604; EC 2.7.12.2]
- 112802383: mitogen-activated protein kinase kinase 9 [K20604; EC 2.7.12.2]
- 112804073: mitogen-activated protein kinase kinase 10-like [K20604; EC 2.7.12.2]
- 112695515: mitogen-activated protein kinase kinase kinase NPK1 isoform X1 [K20606; EC 2.7.11.25]
- 112711832: mitogen-activated protein kinase kinase kinase 3 [K20606; EC 2.7.11.25]
- 112758139: mitogen-activated protein kinase kinase kinase NPK1 isoform X1 [K20606; EC 2.7.11.25]
- 112779199: mitogen-activated protein kinase kinase kinase 3 [K20606; EC 2.7.11.25]
- 112751415: mitogen-activated protein kinase kinase 3 [K20607; EC 2.7.12.2]
- 112801938: mitogen-activated protein kinase kinase 3 [K20607; EC 2.7.12.2]
- 112710289: serine\/threonine-protein kinase OXI1 [K20714; EC 2.7.11.1]
- 112715656: serine\/threonine-protein kinase OXI1-like [K20714; EC 2.7.11.1]
- 112776656: serine\/threonine-protein kinase OXI1 [K20714; EC 2.7.11.1]
- 112786894: serine\/threonine-protein kinase OXI1-like [K20714; EC 2.7.11.1]
- 112706987: mitogen-activated protein kinase kinase kinase 18-like [K20716]
- 112711623: mitogen-activated protein kinase kinase kinase YODA [K20717; EC 2.7.11.25]
- 112732717: mitogen-activated protein kinase kinase kinase YODA isoform X1 [K20717; EC 2.7.11.25]
- 112751824: mitogen-activated protein kinase kinase kinase YODA [K20717; EC 2.7.11.25]
- 112776932: mitogen-activated protein kinase kinase kinase YODA [K20717; EC 2.7.11.25]
- 112790883: mitogen-activated protein kinase kinase kinase YODA isoform X1 [K20717; EC 2.7.11.25]
- 112802886: mitogen-activated protein kinase kinase kinase YODA isoform X1 [K20717; EC 2.7.11.25]
- 112697644: LRR receptor-like serine\/threonine-protein kinase ERECTA isoform X2 [K20718; EC 2.7.11.1]
- 112711733: LRR receptor-like serine\/threonine-protein kinase ERL1 isoform X3 [K20718; EC 2.7.11.1]
- 112755885: LRR receptor-like serine\/threonine-protein kinase ERECTA [K20718; EC 2.7.11.1]
- 112749487: protein RTE1-HOMOLOG isoform X1 [K20726]
- 112726355: 1-aminocyclopropane-1-carboxylate synthase-like [K20772; EC 4.4.1.14]
- 112732600: 1-aminocyclopropane-1-carboxylate synthase [K20772; EC 4.4.1.14]
- 112732856: 1-aminocyclopropane-1-carboxylate synthase [K20772; EC 4.4.1.14]
- 112744203: 1-aminocyclopropane-1-carboxylate synthase 1 [K20772; EC 4.4.1.14]
- 112790850: 1-aminocyclopropane-1-carboxylate synthase [K20772; EC 4.4.1.14]
- 112797527: 1-aminocyclopropane-1-carboxylate synthase 1 [K20772; EC 4.4.1.14]
- 112799681: 1-aminocyclopropane-1-carboxylate synthase-like [K20772; EC 4.4.1.14]

This pathway is MAPK signaling pathway - plant - Arachis hypogaea (peanut).
KEGG pathway ahf04016
Class: Environmental Information Processing > Signal transduction
